Organism: Pisum sativum
Source: MapMan bin assignment (PLAZA 5.0)

Genes assigned to this bin (2):
- Psat7g023560
- Psat7g023520

MapMan bin: Coenzyme metabolism > NAD/NADP biosynthesis > NAD synthase
Identifier: 7.9.4
Parent bin: Coenzyme metabolism > NAD/NADP biosynthesis
